Isopentenyl diphosphate biosynthesis via DXP pathway in Porphyromonas loveana

Class: Isoprenoid biosynthesis. Proteins placed by automatic annotation (unreviewed entries).

Sub-pathway: isopentenyl diphosphate from 1-deoxy-D-xylulose 5-phosphate
Step 1 of 6: 1-deoxy-D-xylulose-5-phosphate reductoisomerase (EC 1.1.1.267). Genes: dxr (C7382_10925, A0A2U1FAT9)
  2-C-methyl-D-erythritol 4-phosphate + NADP(+) = 1-deoxy-D-xylulose 5-phosphate + NADPH + H(+) [RHEA:13717]
Step 2 of 6: 2-C-methyl-D-erythritol 4-phosphate cytidylyltransferase (EC 2.7.7.60). Genes: ispD (C7382_11060, A0A2U1FAH5)
  2-C-methyl-D-erythritol 4-phosphate + CTP + H(+) = 4-CDP-2-C-methyl-D-erythritol + diphosphate [RHEA:13429]
Step 3 of 6: 4-(cytidine 5'-diphospho)-2-C-methyl-D-erythritol kinase (EC 2.7.1.148). Genes: ispE (C7382_10246, A0A2U1FPC7)
  4-CDP-2-C-methyl-D-erythritol + ATP = 4-CDP-2-C-methyl-D-erythritol 2-phosphate + ADP + H(+) [RHEA:18437]
Step 4 of 6: 2-C-methyl-D-erythritol 2,4-cyclodiphosphate synthase (EC 4.6.1.12). Genes: ispF (C7382_10183, A0A2U1FSR3)
  4-CDP-2-C-methyl-D-erythritol 2-phosphate = 2-C-methyl-D-erythritol 2,4-cyclic diphosphate + CMP [RHEA:23864]
Step 5 of 6: (E)-4-hydroxy-3-methylbut-2-enyl-diphosphate synthase (flavodoxin) (EC 1.17.7.3). Genes: ispG (C7382_10458, A0A2U1FKP9)
  (2E)-4-hydroxy-3-methylbut-2-enyl diphosphate + oxidized [flavodoxin] + H2O + 2 H(+) = 2-C-methyl-D-erythritol 2,4-cyclic diphosphate + reduced [flavodoxin] [RHEA:43604]
